Organism: Amborella trichopoda
Source: MapMan bin assignment (PLAZA 5.0)

Genes assigned to this bin (2):
- ATR0304G006
- ATR0743G158

MapMan bin: Lipid metabolism > fatty acid biosynthesis > acetyl-CoA generation > plastidial pyruvate dehydrogenase complex > E1 pyruvate dehydrogenase subcomplex > subunit alpha
Identifier: 5.1.2.2.1.1
Parent bin: Lipid metabolism > fatty acid biosynthesis > acetyl-CoA generation > plastidial pyruvate dehydrogenase complex > E1 pyruvate dehydrogenase subcomplex
